Pathway: Biotin metabolism - Corynebacterium uberis
KEGG pathway cuw00780
Organism: Corynebacterium uberis (Prokaryotes > Bacteria > Actinomycetota > Corynebacterium)
Derived from the reference map by orthology, which does not show that the pathway is active here.
Only part of this genome's gene assignments is listed here.
Class: Metabolism > Metabolism of cofactors and vitamins

Reactions:
- Dethiobiotin => Biotin. Dethiobiotin + Sulfur donor + 2 S-Adenosyl-L-methionine + 2 e- + 2 H+ <=> Biotin + 2 L-Methionine + 2 5'-Deoxyadenosine (R01078, EC 2.8.1.6). Catalysed by biotin synthase: bioB (LH390_00200).
- Biotin => Biotinyl-5'-AMP. ATP + Biotin <=> Diphosphate + Biotinyl-5'-AMP (R01074, EC 6.3.4.15). Catalysed by BirA family transcriptional regulator, biotin operon repressor / biotin---[acetyl-CoA-carboxylase] ligase: LH390_02690.
- Biotinyl-5'-AMP => Holo-[carboxylase]. Biotinyl-5'-AMP + Apo-[carboxylase] <=> AMP + Holo-[carboxylase] (R05145, EC 6.3.4.15). Catalysed by BirA family transcriptional regulator, biotin operon repressor / biotin---[acetyl-CoA-carboxylase] ligase: LH390_02690.
